# Novobiocin biosynthesis - Comamonas serinivorans
KEGG pathway cser00401
Organism: Comamonas serinivorans (Prokaryotes > Bacteria > Betaproteobacteria > Comamonas)
Derived from the reference map by orthology, which does not show that the pathway is active here.
Class: Metabolism > Biosynthesis of other secondary metabolites

## Reactions
* L-Tyrosine <=> 3-(4-Hydroxyphenyl)pyruvate. L-Tyrosine + 2-Oxoglutarate <=> 3-(4-Hydroxyphenyl)pyruvate + L-Glutamate (R00734, EC 2.6.1.57, 2.6.1.9). Catalysed by histidinol-phosphate aminotransferase: CCO03_12510, CCO03_14595, CCO03_15330; aromatic-amino-acid transaminase: CCO03_12470.
* Prephenate => 3-(4-Hydroxyphenyl)pyruvate. Prephenate + NAD+ <=> 3-(4-Hydroxyphenyl)pyruvate + CO2 + NADH + H+ (R01728, EC 1.3.1.12). Catalysed by prephenate dehydrogenase: CCO03_17220.
